Organism: Methylovulum psychrotolerans HV10 M2, genome GCF_002209385.1 (Gammaproteobacteria); 18 of 24 orthologous groups of one pathway present.

- CysG, Uroporphyrinogen-III C-methyltransferase (COG0007; EC 2.1.1.107): CEK71_RS00320 (WP_088617513.1, 462 aa)
  uroporphyrinogen III + 2 S-adenosyl-L-methionine = precorrin-2 + 2 S-adenosyl-L-homocysteine + H(+)
- CobF, Precorrin-2 methylase (COG2243; EC 2.1.1.130): CEK71_RS11365 (WP_088619492.1, 242 aa)
  precorrin-2 + S-adenosyl-L-methionine = precorrin-3A + S-adenosyl-L-homocysteine + H(+)
- CobJ, Precorrin-3B methylase (COG1010; EC 2.1.1.131): CEK71_RS11380 (WP_088619495.1, 515 aa)
  precorrin-3B + S-adenosyl-L-methionine = precorrin-4 + S-adenosyl-L-homocysteine + 3 H(+)
- CobM, Precorrin-4 methylase (COG2875; EC 2.1.1.133;EC 2.1.1.271): CEK71_RS11370 (WP_088619493.1, 261 aa)
  precorrin-4 + S-adenosyl-L-methionine = precorrin-5 + S-adenosyl-L-homocysteine; Co-precorrin-4 + S-adenosyl-L-methionine = Co-precorrin-5A + S-adenosyl-L-homocysteine + H(+)
- CobK, Precorrin-6x reductase (COG2099; EC 1.3.1.54): CEK71_RS11380 (WP_088619495.1, 515 aa)
  precorrin-6B + NADP(+) = precorrin-6A + NADPH + 2 H(+)
- CobL, Precorrin-6B methylase 1 (COG2241; EC 2.1.1.132): CEK71_RS11350 (WP_088619489.1, 231 aa)
  precorrin-6B + 2 S-adenosyl-L-methionine = precorrin-8X + 2 S-adenosyl-L-homocysteine + CO2 + 3 H(+)
- CobH, Precorrin-8X methylmutase CbiC/CobH (COG2082; EC 5.4.99.61): CEK71_RS11355 (WP_088619490.1, 527 aa)
  precorrin-8X + 3 H(+) = hydrogenobyrinate
- CobB, Cobyrinic acid a,c-diamide synthase (COG1797; EC 6.3.5.9;EC6.3.5.11): CEK71_RS11390 (WP_088619497.1, 440 aa)
  hydrogenobyrinate + 2 L-glutamine + 2 ATP + 2 H2O = hydrogenobyrinate a,c-diamide + 2 L-glutamate + 2 ADP + 2 phosphate + 2 H(+); cob(II)yrinate + 2 L-glutamine + 2 ATP + 2 H2O = cob(II)yrinate a,c diamide + 2 L-glutamate + 2 ADP + 2 phosphate + 2 H(+)
- CobN, Cobalamin biosynthesis protein CobN, Mg-chelatase (COG1429; EC 6.6.1.2): CEK71_RS11340 (WP_088619488.1, 1344 aa)
  hydrogenobyrinate a,c-diamide + Co(2+) + ATP + H2O = cob(II)yrinate a,c diamide + ADP + phosphate + 5 H(+)
- BtuR, ATP:corrinoid adenosyltransferase (COG2109; EC 2.5.1.17): CEK71_RS08740 (WP_088619038.1, 178 aa)
  (1) 2 cob(II)alamin + reduced [electron-transfer flavoprotein] + 2 ATP = 2 adenosylcob(III)alamin + 2 triphosphate + oxidized [electron-transfer flavoprotein] + 3 H(+). (2) 2 cob(II)yrinate a,c diamide + reduced [electron-transfer flavoprotein] + 2 ATP = 2 adenosylcob(III)yrinate a,c-diamide + 2 triphosphate + oxidized [electron-transfer flavoprotein] + 3 H(+)
- CobQ, Cobyric acid synthase (COG1492; EC 6.3.5.10): CEK71_RS11400 (WP_088619499.1, 471 aa)
  adenosylcob(III)yrinate a,c-diamide + 4 L-glutamine + 4 ATP + 4 H2O = adenosylcob(III)yrate + 4 L-glutamate + 4 ADP + 4 phosphate + 4 H(+)
- CbiB, Cobalamin biosynthesis protein CobD/CbiB (COG1270; EC 6.3.1.10): CEK71_RS11405 (WP_088619500.1, 298 aa)
  (1) (R)-1-aminopropan-2-yl phosphate + adenosylcob(III)yrate + ATP = adenosylcob(III)inamide phosphate + ADP + phosphate + H(+). (2) (R)-1-aminopropan-2-ol + adenosylcob(III)yrate + ATP = adenosylcob(III)inamide + ADP + phosphate + H(+)
- CobU, Adenosyl cobinamide kinase/adenosyl cobinamide phosphate guanylyltransferase (COG2087; EC 2.7.7.62;EC 2.7.1.156): CEK71_RS15495 (WP_088620225.1, 165 aa)
  adenosylcob(III)inamide phosphate + GTP + H(+) = adenosylcob(III)inamide-GDP + diphosphate; (1) adenosylcob(III)inamide + GTP = adenosylcob(III)inamide phosphate + GDP + H(+). (2) adenosylcob(III)inamide + ATP = adenosylcob(III)inamide phosphate + ADP + H(+)
- CobS, Cobalamin synthase CobS (adenosylcobinamide-GDP ribazoletransferase) (COG0368; EC 2.7.8.26): CEK71_RS15485 (WP_088620223.1, 248 aa)
  (1) alpha-ribazole + adenosylcob(III)inamide-GDP = adenosylcob(III)alamin + GMP + H(+). (2) alpha-ribazole 5'-phosphate + adenosylcob(III)inamide-GDP = adenosylcob(III)alamin 5'-phosphate + GMP + H(+)
- SirB, Sirohydrochlorin ferrochelatase (COG2138; EC 4.99.1.3): CEK71_RS11355 (WP_088619490.1, 527 aa)
  (1) Co-sirohydrochlorin + 2 H(+) = sirohydrochlorin + Co(2+). (2) Co-precorrin-2 + 3 H(+) = precorrin-2 + Co(2+)
- CbiG, Cobalt-precorrin 5A hydrolase (COG2073; EC 3.7.1.12): CEK71_RS11375 (WP_088619494.1, 249 aa)
  Co-precorrin-5A + H2O = Co-precorrin-5B + acetaldehyde + H(+)
- CbiD, Cobalt-precorrin-5B methyltransferase (COG1903; EC 2.1.1.195): CEK71_RS11360 (WP_088619491.1, 383 aa)
  Co-precorrin-5B + S-adenosyl-L-methionine = Co-precorrin-6A + S-adenosyl-L-homocysteine
- CobT, NaMN:DMB phosphoribosyltransferase (COG2038; EC 2.4.2.21): CEK71_RS07160 (WP_088618746.1, 346 aa)
  5,6-dimethylbenzimidazole + nicotinate beta-D-ribonucleotide = alpha-ribazole 5'-phosphate + nicotinate + H(+)
Not found in this genome: CobL (COG2242), CobT2 (COG4547), PduO (COG2096), CobY (COG2266), CbiK (COG4822), CbiZ (COG1865)

Pathway or system: Cobalamine/B12 biosynthesis.
